RPLP1: predicted functional interactions
Reactome functional interaction network. Organism: Homo sapiens.

RPLP1 has a predicted functional interaction (classifier score) with DRG1 (0.89), RACK1 (0.94), RPL10L (0.97), RPL26L1 (0.96), RPL36AL (0.96), RPL3L (0.96), RPLP0P6 (0.99), RPS4Y2 (0.93), SERBP1 (0.90).